7-cyano-7-deazaguanine biosynthesis in Sphingobacterium yanglingense

Class: Purine metabolism. Proteins placed by automatic annotation (unreviewed entries).

Member: 6-carboxytetrahydropterin synthase (EC 4.1.2.50). Genes: CLV99_3525 (A0A4R6W9H8), CLV99_3726 (A0A4R6WDG5)
  7,8-dihydroneopterin 3'-triphosphate + H2O = 6-carboxy-5,6,7,8-tetrahydropterin + triphosphate + acetaldehyde + 2 H(+) [RHEA:27966]
Member: 7-carboxy-7-deazaguanine synthase (EC 4.3.99.3). Genes: queE (CLV99_1339, A0A4R6WLL2)
  6-carboxy-5,6,7,8-tetrahydropterin + H(+) = 7-carboxy-7-carbaguanine + NH4(+) [RHEA:27974]
